alpha-Linolenic acid metabolism - Microbacterium caowuchunii
KEGG pathway mcaw00592
Organism: Microbacterium caowuchunii (Prokaryotes > Bacteria > Actinomycetota > Microbacterium)
The steps and any description are KEGG's general ones. This genome's genes are matched to them by orthology.
Class: Metabolism > Lipid metabolism

Reactions:
- OPC8-CoA => trans-2-Enoyl-OPC8-CoA. OPC8-CoA + FAD <=> trans-2-Enoyl-OPC8-CoA + FADH2 (R07888, EC 1.3.3.6). Catalysed by acyl-CoA oxidase: F6J84_00930.
- 3-Oxo-OPC8-CoA => OPC6-CoA. OPC6-CoA + Acetyl-CoA <=> CoA + 3-Oxo-OPC8-CoA (R07891, EC 2.3.1.16). Catalysed by acetyl-CoA acyltransferase: F6J84_08170, F6J84_13535.
- OPC6-CoA => trans-2-Enoyl-OPC6-CoA. OPC6-CoA + FAD <=> trans-2-Enoyl-OPC6-CoA + FADH2 (R07892, EC 1.3.3.6). Catalysed by acyl-CoA oxidase: F6J84_00930.
- 3-Oxo-OPC6-CoA => OPC4-CoA. OPC4-CoA + Acetyl-CoA <=> CoA + 3-Oxo-OPC6-CoA (R07895, EC 2.3.1.16). Catalysed by acetyl-CoA acyltransferase: F6J84_08170, F6J84_13535.
- OPC4-CoA => trans-2-Enoyl-OPC4-CoA. OPC4-CoA + FAD <=> trans-2-Enoyl-OPC4-CoA + FADH2 (R07896, EC 1.3.3.6). Catalysed by acyl-CoA oxidase: F6J84_00930.
- 3-Oxo-OPC4-CoA => (+)-7-Isojasmonic acid CoA. (+)-7-Isojasmonic acid CoA + Acetyl-CoA <=> CoA + 3-Oxo-OPC4-CoA (R07899, EC 2.3.1.16). Catalysed by acetyl-CoA acyltransferase: F6J84_08170, F6J84_13535.
